Organism: Homo sapiens

Components:
1. SEC14L2 (SEC14-like protein 2, UniProt O76054)
2. SEC14L4 (SEC14-like protein 4, UniProt Q9UDX3)
3. SEC14L3 (SEC14-like protein 3, UniProt Q9UDX4)

hu.MAP: huMAP3_03915.1
Evidence: machine learning method evidence used in automatic assertion (ECO:0008004)

Complex: Predicted complex SEC14L2-SEC14L3-SEC14L4
Complex Portal accession: CPX-25695